A KEGG organism pathway
Organism: Rhodophyticola porphyridii (Prokaryotes > Bacteria > Alphaproteobacteria > Rhodophyticola)
Derived from the reference map by orthology, which does not show that the pathway is active here.
Only part of this genome's gene assignments is listed here.

[Genes]
ligA (ABWH90_05655): DNA ligase (NAD+) [K01972; EC 6.5.1.2]
polA (ABWH90_09715): DNA polymerase I [K02335; EC 2.7.7.7]
ABWH90_08245: UvrD-helicase domain-containing protein [K03657; EC 5.6.2.4]
uvrB (ABWH90_01225): excinuclease ABC subunit B [K03702]
mfd (ABWH90_07255): transcription-repair coupling factor (superfamily II helicase) [K03723; EC 5.6.2.4]

The pathway described above: Nucleotide excision repair - Rhodophyticola porphyridii
KEGG pathway rpoh03420
Class: Genetic Information Processing > Replication and repair
